# Glyoxylate and dicarboxylate metabolism - Marmota marmota marmota (Alpine marmot)
KEGG pathway mmma00630
Organism: Marmota marmota marmota (Alpine marmot) (Eukaryotes > Animals > Mammals > Rodents)
Projected from a reference pathway through KEGG orthologs, so not all of it need apply to this organism.
Class: Metabolism > Carbohydrate metabolism

[Propanoyl-CoA metabolism, propanoyl-CoA => succinyl-CoA (module M00741, complete in this genome)]
(1) Propanoyl-CoA => (S)-Methylmalonyl-CoA. ATP + Propanoyl-CoA + HCO3- <=> ADP + Orthophosphate + (S)-Methylmalonyl-CoA (R01859, EC 6.4.1.3). Catalysed by propionyl-CoA carboxylase alpha subunit: Pcca (107140928); propionyl-CoA carboxylase beta subunit: Pccb (107143372).
(2) (S)-Methylmalonyl-CoA => (R)-Methylmalonyl-CoA. (R)-Methylmalonyl-CoA <=> (S)-Methylmalonyl-CoA (R02765, EC 5.1.99.1). Catalysed by methylmalonyl-CoA/ethylmalonyl-CoA epimerase: Mcee (107148484).
(3) (R)-Methylmalonyl-CoA <=> Succinyl-CoA (R00833, EC 5.4.99.2). Catalysed by methylmalonyl-CoA mutase: Mmut (107143983).

[Photorespiration (module M00532, partly present)]
(1) D-Ribulose 1,5-bisphosphate => 2-Phosphoglycolate + 3-Phospho-D-glycerate. Reaction R03140. No gene is listed for this step.
(2) 2-Phosphoglycolate => Glycolate. 2-Phosphoglycolate + H2O <=> Glycolate + Orthophosphate (R01334, EC 3.1.3.18). Catalysed by phosphoglycolate phosphatase: Pgp (125612398).
(3) Glycolate + Oxygen <=> Glyoxylate + Hydrogen peroxide (R00475, EC 1.1.3.15). Catalysed by (S)-2-hydroxy-acid oxidase: Hao1 (107139935).
(4) Hydrogen peroxide => Oxygen. 2 Hydrogen peroxide <=> Oxygen + 2 H2O (R00009, EC 1.11.1.6). Catalysed by catalase: Cat (107135748).
(5) From the product of step 3: Glyoxylate + L-Glutamate => 2-Oxoglutarate + Glycine. Glycine + 2-Oxoglutarate <=> Glyoxylate + L-Glutamate (R00372, EC 2.6.1.44). Catalysed by alanine-glyoxylate transaminase / (R)-3-amino-2-methylpropionate-pyruvate transaminase: Agxt2 (107151125); alanine-glyoxylate transaminase / serine-glyoxylate transaminase / serine-pyruvate transaminase: Agxt (107138863).
  Alternative to step 5: Glyoxylate => Glycine. L-Alanine + Glyoxylate <=> Pyruvate + Glycine (R00369, EC 2.6.1.44). Catalysed by alanine-glyoxylate transaminase / (R)-3-amino-2-methylpropionate-pyruvate transaminase: Agxt2; alanine-glyoxylate transaminase / serine-glyoxylate transaminase / serine-pyruvate transaminase: Agxt.
(6) Glycine => L-Serine. 5,10-Methylenetetrahydrofolate + Glycine + H2O <=> Tetrahydrofolate + L-Serine (R00945, EC 2.1.2.1). Catalysed by glycine hydroxymethyltransferase: Shmt2 (107140141), Shmt1 (107157192).
(7) L-Serine + Glyoxylate <=> Hydroxypyruvate + Glycine (R00588, EC 2.6.1.45). Catalysed by alanine-glyoxylate transaminase / serine-glyoxylate transaminase / serine-pyruvate transaminase: Agxt.
(8) Hydroxypyruvate => D-Glycerate. D-Glycerate + NAD+ <=> Hydroxypyruvate + NADH + H+ (R01388, EC 1.1.1.81). Catalysed by glyoxylate/hydroxypyruvate reductase: Grhpr (107147789). Alternatively: D-Glycerate + NADP+ <=> Hydroxypyruvate + NADPH + H+ (R01392, EC 1.1.1.79, 1.1.1.81). Catalysed by glyoxylate/hydroxypyruvate reductase: Grhpr.
(9) D-Glycerate => 3-Phospho-D-glycerate. Reaction R01514. No gene is listed for this step.
(10) From the product of step 7: Glycine => Ammonia. Glycine + Tetrahydrofolate + NAD+ <=> 5,10-Methylenetetrahydrofolate + Ammonia + CO2 + NADH + H+ (R01221, EC 1.4.1.27). Catalysed by glycine cleavage system P protein (glycine dehydrogenase): Gldc (107148228); dihydrolipoyl dehydrogenase: Dld (107144538); glycine cleavage system T protein (aminomethyltransferase): Amt (107143481); glycine cleavage system H protein: 107137881, 107146200, 107147922, 107149515, Gcsh (107150875).

[Glyoxylate cycle (module M00012, partly present)]
(1) Acetyl-CoA + Oxaloacetate <=> Citrate. Citrate + CoA <=> Acetyl-CoA + H2O + Oxaloacetate (R00351, EC 2.3.3.1). Catalysed by citrate synthase: Cs (107140173).
(2) Citrate <=> cis-Aconitate. Citrate <=> cis-Aconitate + H2O (R01325, EC 4.2.1.3). Catalysed by aconitate hydratase: Aco1 (107147863), Aco2 (107155767).
(3) cis-Aconitate <=> Isocitrate. Isocitrate <=> cis-Aconitate + H2O (R01900, EC 4.2.1.3). Catalysed by aconitate hydratase: Aco1, Aco2.
(4) Isocitrate => Glyoxylate. Reaction R00479. No gene is listed for this step.
(5) Acetyl-CoA + Glyoxylate => (S)-Malate. Reaction R00472 or R00473 then R10612. No gene is listed for this step.
(6) (S)-Malate <=> Oxaloacetate. (S)-Malate + NAD+ <=> Oxaloacetate + NADH + H+ (R00342, EC 1.1.1.37). Catalysed by malate dehydrogenase: Mdh1 (107137247); malate dehydrogenase: Mdh2 (107147052).

[Further reactions]
  Acetyl-CoA => Acetoacetyl-CoA. 2 Acetyl-CoA <=> CoA + Acetoacetyl-CoA (R00238, EC 2.3.1.9). Catalysed by acetyl-CoA C-acetyltransferase: Acat1 (107145885), Acat2 (107153119).
  (2S)-Ethylmalonyl-CoA <=> (2R)-Ethylmalonyl-CoA (R09979, EC 5.1.99.1). Catalysed by methylmalonyl-CoA/ethylmalonyl-CoA epimerase: Mcee.
  Glycolate <=> Glyoxylate. Glycolate + NADP+ <=> Glyoxylate + NADPH + H+ (R00465, EC 1.1.1.79). Catalysed by glyoxylate/hydroxypyruvate reductase: Grhpr.
  L-Glutamate => L-Glutamine. ATP + L-Glutamate + Ammonia <=> ADP + Orthophosphate + L-Glutamine (R00253, EC 6.3.1.2). Catalysed by glutamine synthetase: Glul (107147322).
  Hydroxypyruvate <=> 2-Hydroxy-3-oxopropanoate (R01394, EC 5.3.1.22). Catalysed by hydroxypyruvate isomerase: Hyi (107141865).
  D-Glycerate => 2-Phospho-D-glycerate. D-Glycerate + ATP <=> 2-Phospho-D-glycerate + ADP (R08572, EC 2.7.1.165). Catalysed by glycerate 2-kinase: Glyctk (107143409).
  Acetate => Acetyl-CoA. ATP + Acetate + CoA <=> AMP + Diphosphate + Acetyl-CoA (R00235, EC 6.2.1.1). Catalysed by acetyl-CoA synthetase: Acss2 (107138707), Acss1 (107148375).
  4-Hydroxy-2-oxoglutarate <=> Pyruvate + Glyoxylate (R00470, EC 4.1.3.16). Catalysed by 4-hydroxy-2-oxoglutarate aldolase: Hoga1 (107149768).
  N-Formylderivatives => Formate. L-Formylkynurenine + H2O <=> Formate + L-Kynurenine (R01959, EC 3.5.1.9). Catalysed by arylformamidase: Afmid (107157735).

[Compounds on the reference map, across all species]
Oxygen; CO2; Ammonia; Pyruvate; Acetyl-CoA; L-Glutamate; 2-Oxoglutarate; Hydrogen peroxide; Acetate; Oxaloacetate; Glycine; Succinate; Glyoxylate; L-Aspartate; Formate; L-Glutamine; L-Serine; Succinyl-CoA; Propanoyl-CoA; Glycerone phosphate; Butanoyl-CoA; (S)-Malate; Citrate; Glycolate; Hydroxypyruvate; 3-Phospho-D-glycerate; Oxalate; D-Glycerate; Glycolaldehyde; Isocitrate; Oxalyl-CoA; Acetoacetyl-CoA; cis-Aconitate; meso-Tartaric acid; 2-Phospho-D-glycerate; (S)-Methylmalonyl-CoA; Formyl-CoA; Crotonoyl-CoA; Pentanoyl-CoA; (R,R)-Tartaric acid; Dihydroxyfumarate; 2-Phosphoglycolate; 4-Hydroxy-2-oxoglutarate; 2-Hydroxy-3-oxopropanoate; D-Ribulose 1,5-bisphosphate; (R)-Methylmalonyl-CoA; Ethylene glycol; Mesaconate; 3-Ethylmalate; 3-Oxalomalate; 3-Propylmalate; Formyl phosphate; 2-Hydroxy-3-oxoadipate; 2-Hydroxy-3-oxosuccinate; trans-2,3-Epoxysuccinate; (R)-3-Hydroxybutanoyl-CoA; L-threo-3-Methylaspartate; L-Malyl-CoA; Iminoaspartate; L-erythro-3-Methylmalyl-CoA; 2-Methylfumaryl-CoA; N-Formylderivatives; (2S)-Ethylmalonyl-CoA; (2S)-Methylsuccinyl-CoA; D-erythro-3-Hydroxyaspartate; (2R)-Ethylmalonyl-CoA; D-Ribulose 1-phosphate

[Modules complete in this genome]
  Propanoyl-CoA metabolism, propanoyl-CoA => succinyl-CoA (M00741)
  Glycine cleavage system (M00621)

[Related pathways]
  Glycolysis / Gluconeogenesis; Citrate cycle (TCA cycle); Pentose phosphate pathway; Ascorbate and aldarate metabolism; Fatty acid degradation; Purine metabolism; Alanine, aspartate and glutamate metabolism; Glycine, serine and threonine metabolism; Cysteine and methionine metabolism; Pyruvate metabolism; Vitamin B6 metabolism; Nitrogen metabolism
